Target: Tfap2d
Organism: Rattus norvegicus (translated from human by orthology)
Evidence: text mining, prediction, high-throughput screens or automatic expansion of pathway diagrams; not curated as such by hand
Identifier: A0A8I5ZJN7

Text-mined or predicted regulation:
1. Prdm14 regulates transcription of Tfap2d [PAZAR, DoRothEA confidence D; PMID 20953172]
2. Tfap2a induces transcription of Tfap2d [ExTRI; PMID 11095974]
3. Transcription factors without a cited paper, each regulates transcription of Tfap2d: A0A8I5ZMQ8, A6IHU9, Egr1, Gata2, Runx1, Tfap2c, Tp53 [PAZAR, DoRothEA confidence D]; A6ILF7 [ReMap, DoRothEA confidence D]; Foxa1 [JASPAR, PAZAR, DoRothEA confidence C]; Tcf12 [ENCODE-proximal]